Malonyl-CoA biosynthesis in Streptomyces hoynatensis

Class: Lipid metabolism. Proteins placed by automatic annotation (unreviewed entries).

Sub-pathway: malonyl-CoA from acetyl-CoA
Step 1 of 1: acetyl-CoA carboxytransferase (EC 2.1.3.15). Genes: D7294_19025 (A0A3A9YVR8)
  N(6)-carboxybiotinyl-L-lysyl-[protein] + acetyl-CoA = N(6)-biotinyl-L-lysyl-[protein] + malonyl-CoA [RHEA:54728]
